KBase model GCF_000473305.1: Glyoxylate and dicarboxylate metabolism
Organism: Bacteroidales bacterium CF
4 reactions and 3 genes.
The model file names no subsystems; reactions are grouped by the subsystem or pathway that their identifiers have in BiGG, VMH, KEGG or MetaCyc, so a group may be only a fragment of its pathway.

1. (3R)-3-Hydroxybutanoyl-CoA hydro-lyase (rxn02168_c0), EC 4.2.1.55
   (R)-3-Hydroxybutanoyl-CoA <-> H2O + Crotonyl-CoA  (cytosol)
   Genes: BRDCF_RS05510
   KEGG R03027

2. aldehyde dehydrogenase (glyoxylate, NAD) (rxn05734_c0)
   H2O + NAD + Glyoxalate <-> NADH + 2 H+ + Oxalate  (cytosol)
   Genes: BRDCF_RS08505

3. 2-Phosphoglycolate phosphohydrolase (rxn00980_c0), EC 3.1.3.18
   H2O + 2-Phosphoglycolate -> Phosphate + Glycolate  (cytosol)
   Genes: BRDCF_RS01230
   KEGG R01334

4. glycolaldehyde:NAD+ oxidoreductase (rxn00979_c0), EC 1.2.1.21
   H2O + NAD + Glycolaldehyde -> NADH + 2 H+ + Glycolate  (cytosol)
   KEGG R01333